GMP biosynthesis in Monilinia fructicola

Class: Purine metabolism. Proteins placed by automatic annotation (unreviewed entries).

Sub-pathway: GMP from XMP (L-Gln route)
Step 1 of 1: GMP synthase (glutamine-hydrolyzing) (EC 6.3.5.2). Genes: EYC84_000010 (A0A5M9JMX1)
  XMP + L-glutamine + ATP + H2O = GMP + L-glutamate + AMP + diphosphate + 2 H(+) [RHEA:11680]
